A KEGG organism pathway
Organism: Metapseudomonas furukawaii (Prokaryotes > Bacteria > other Gammaproteobacteria > Metapseudomonas)
Projected from a reference pathway through KEGG orthologs, so not all of it need apply to this organism.

[Reaction sequence 1]
Step 1: L-Arginine => N2-Succinyl-L-arginine. Succinyl-CoA + L-Arginine <=> CoA + N2-Succinyl-L-arginine (R00832, EC 2.3.1.109). Catalysed by arginine N-succinyltransferase: KF707C_13750, KF707C_13760.
Step 2: N2-Succinyl-L-arginine => N2-Succinyl-L-ornithine. N2-Succinyl-L-arginine + 2 H2O <=> N2-Succinyl-L-ornithine + CO2 + 2 Ammonia (R04189, EC 3.5.3.23). Catalysed by succinylarginine dihydrolase: KF707C_13780.
Step 3: N2-Succinyl-L-ornithine => N-Succinyl-L-glutamate 5-semialdehyde. N2-Succinyl-L-ornithine + 2-Oxoglutarate <=> N-Succinyl-L-glutamate 5-semialdehyde + L-Glutamate (R04217, EC 2.6.1.81). Catalysed by succinylornithine aminotransferase: KF707C_13740.
Step 4: N-Succinyl-L-glutamate 5-semialdehyde => N-Succinyl-L-glutamate. N-Succinyl-L-glutamate 5-semialdehyde + NAD+ + H2O <=> N-Succinyl-L-glutamate + NADH + H+ (R05049, EC 1.2.1.71). Catalysed by succinylglutamic semialdehyde dehydrogenase: KF707C_13770.
Step 5: N-Succinyl-L-glutamate => L-Glutamate. N-Succinyl-L-glutamate + H2O <=> L-Glutamate + Succinate (R00411, EC 3.5.1.96). Catalysed by succinylglutamate desuccinylase: KF707C_13800.

[Reaction sequence 2]
Step 1: L-Arginine => Agmatine. L-Arginine <=> Agmatine + CO2 (R00566, EC 4.1.1.19). Catalysed by arginine decarboxylase: KF707C_20260; arginine decarboxylase: KF707C_51050.
Step 2: Agmatine => Putrescine. Agmatine + H2O <=> Putrescine + Urea (R01157, EC 3.5.3.11). Catalysed by agmatinase: KF707C_4560.
Step 3: New starting compound: S-Adenosyl-L-methionine => S-Adenosylmethioninamine. S-Adenosyl-L-methionine + H+ <=> S-Adenosylmethioninamine + CO2 (R00178, EC 4.1.1.50). Catalysed by S-adenosylmethionine decarboxylase: KF707C_5260.
Step 4: S-Adenosylmethioninamine + Putrescine => Spermidine. S-Adenosylmethioninamine + Putrescine <=> 5'-Methylthioadenosine + Spermidine (R01920, EC 2.5.1.16). Catalysed by spermidine synthase: KF707C_19650.

[Reaction sequence 3]
Step 1: L-Glutamate => L-Glutamyl 5-phosphate. ATP + L-Glutamate <=> ADP + L-Glutamyl 5-phosphate (R00239, EC 2.7.2.11). Catalysed by glutamate 5-kinase: KF707C_8460.
Step 2: L-Glutamyl 5-phosphate => L-Glutamate 5-semialdehyde. L-Glutamate 5-semialdehyde + Orthophosphate + NADP+ <=> L-Glutamyl 5-phosphate + NADPH + H+ (R03313, EC 1.2.1.41). Catalysed by glutamate-5-semialdehyde dehydrogenase: KF707C_7300.
Step 3: L-Glutamate 5-semialdehyde <=> (S)-1-Pyrroline-5-carboxylate. L-Glutamate 5-semialdehyde <=> (S)-1-Pyrroline-5-carboxylate + H2O (R03314). Non-enzymatic.
Step 4: (S)-1-Pyrroline-5-carboxylate <=> L-Proline. L-Proline + NADP+ <=> (S)-1-Pyrroline-5-carboxylate + NADPH + H+ (R01251, EC 1.5.1.2). Catalysed by pyrroline-5-carboxylate reductase: KF707C_2620.

[Reaction sequence 4]
Step 1: L-Proline => (S)-1-Pyrroline-5-carboxylate. L-Proline + Quinone <=> (S)-1-Pyrroline-5-carboxylate + Hydroquinone (R01253, EC 1.5.5.2). Catalysed by RHH-type transcriptional regulator, proline utilization regulon repressor / proline dehydrogenase / delta 1-pyrroline-5-carboxylate dehydrogenase: KF707C_36040.
Step 2: (S)-1-Pyrroline-5-carboxylate <=> L-Glutamate 5-semialdehyde. L-Glutamate 5-semialdehyde <=> (S)-1-Pyrroline-5-carboxylate + H2O (R03314). Non-enzymatic.
Step 3: L-Glutamate 5-semialdehyde => L-Glutamate. L-Glutamate 5-semialdehyde + NADP+ + H2O <=> L-Glutamate + NADPH + H+ (R13148, EC 1.2.1.88). Catalysed by RHH-type transcriptional regulator, proline utilization regulon repressor / proline dehydrogenase / delta 1-pyrroline-5-carboxylate dehydrogenase: KF707C_36040.

[Reaction sequence 5 (genes listed for only part of it)]
Step 1: Putrescine => gamma-L-Glutamylputrescine. Reaction R07414. No gene is listed for this step.
Step 2: gamma-L-Glutamylputrescine => gamma-Glutamyl-gamma-aminobutyraldehyde. gamma-L-Glutamylputrescine + H2O + Oxygen <=> gamma-Glutamyl-gamma-aminobutyraldehyde + Ammonia + Hydrogen peroxide (R07415, EC 1.4.3.-). Catalysed by gamma-glutamylputrescine oxidase: KF707C_38210, KF707C_4500, KF707C_55580, KF707C_16490, KF707C_20600.
Step 3: gamma-Glutamyl-gamma-aminobutyraldehyde => 4-(L-gamma-Glutamylamino)butanoate. gamma-Glutamyl-gamma-aminobutyraldehyde + NAD+ + H2O <=> 4-(L-gamma-Glutamylamino)butanoate + NADH + H+ (R07417, EC 1.2.1.99). Catalysed by 4-(gamma-glutamylamino)butanal dehydrogenase: KF707C_39220, KF707C_23930. Alternatively: gamma-Glutamyl-gamma-aminobutyraldehyde + NADP+ + H2O <=> 4-(L-gamma-Glutamylamino)butanoate + NADPH + H+ (R07418, EC 1.2.1.99). Catalysed by 4-(gamma-glutamylamino)butanal dehydrogenase: KF707C_39220, KF707C_23930.
Step 4: 4-(L-gamma-Glutamylamino)butanoate => 4-Aminobutanoate. Reaction R07419. No gene is listed for this step.

[Reaction sequence 6 (genes listed for only part of it)]
Step 1: Putrescine => N-Acetylputrescine. Reaction R01156. No gene is listed for this step.
Step 2: N-Acetylputrescine => N4-Acetylaminobutanal. N-Acetylputrescine + H2O + Oxygen <=> N4-Acetylaminobutanal + Ammonia + Hydrogen peroxide (R04025, EC 1.4.3.4). Catalysed by monoamine oxidase: KF707C_3160, KF707C_38200, KF707C_38430.
Step 3: N4-Acetylaminobutanal => 4-Acetamidobutanoate. N4-Acetylaminobutanal + NAD+ + H2O <=> 4-Acetamidobutanoate + NADH + H+ (R05050, EC 1.2.1.3). Catalysed by aldehyde dehydrogenase (NAD+): KF707C_25940, KF707C_29960.
Step 4: 4-Acetamidobutanoate => 4-Aminobutanoate. Reaction R01987. No gene is listed for this step.

[Further reactions]
* (S)-1-Pyrroline-5-carboxylate <=> L-Proline. L-Proline + NAD+ <=> (S)-1-Pyrroline-5-carboxylate + NADH + H+ (R01248, EC 1.5.1.2). Catalysed by pyrroline-5-carboxylate reductase: KF707C_2620.
* L-Ornithine => Putrescine. L-Ornithine <=> Putrescine + CO2 (R00670, EC 4.1.1.17). Catalysed by ornithine decarboxylase: KF707C_9100.
* 4-Guanidinobutanamide => 4-Guanidinobutanoate. 4-Guanidinobutanamide + H2O <=> 4-Guanidinobutanoate + Ammonia (R03180, EC 3.5.1.4). Catalysed by amidase: KF707C_29800, KF707C_41610, KF707C_46640, KF707C_4760.
* 4-Guanidinobutanoate <=> 4-Aminobutanoate. 4-Guanidinobutanoate + H2O <=> 4-Aminobutanoate + Urea (R01990, EC 3.5.3.7). Catalysed by guanidinobutyrase: KF707C_36720.
* L-Arginine => 5-Guanidino-2-oxopentanoate. L-Arginine + Pyruvate <=> 5-Guanidino-2-oxopentanoate + L-Alanine (R08197, EC 2.6.1.84). Catalysed by arginine:pyruvate transaminase: KF707C_9000.
* 5-Guanidino-2-oxopentanoate => 4-Guanidinobutanal. 5-Guanidino-2-oxopentanoate <=> 4-Guanidinobutanal + CO2 (R03178, EC 4.1.1.75). Catalysed by 5-guanidino-2-oxopentanoate decarboxylase: KF707C_17620.
* 4-Guanidinobutanal => 4-Guanidinobutanoate. 4-Guanidinobutanal + NAD+ + H2O <=> 4-Guanidinobutanoate + NADH + H+ (R03177, EC 1.2.1.54). Catalysed by 4-guanidinobutyraldehyde dehydrogenase / NAD-dependent aldehyde dehydrogenase: KF707C_55600, KF707C_14160.
* Agmatine => N-Carbamoylputrescine. Agmatine + H2O <=> N-Carbamoylputrescine + Ammonia (R01416, EC 3.5.3.12). Catalysed by agmatine deiminase: KF707C_1890.
* N-Carbamoylputrescine => Putrescine. N-Carbamoylputrescine + H2O <=> Putrescine + CO2 + Ammonia (R01152, EC 3.5.1.53). Catalysed by N-carbamoylputrescine amidase: KF707C_1900.
* 4-Aminobutyraldehyde => 4-Aminobutanoate. 4-Aminobutyraldehyde + NADP+ + H2O <=> 4-Aminobutanoate + NADPH + H+ (R01986, EC 1.2.1.3). Catalysed by aldehyde dehydrogenase (NAD+): KF707C_25940, KF707C_29960.
* 4-Aminobutyraldehyde => 4-Aminobutanoate. 4-Aminobutyraldehyde + NAD+ + H2O <=> 4-Aminobutanoate + NADH + H+ (R02549, EC 1.2.1.19, 1.2.1.3, 1.2.1.-). Catalysed by aldehyde dehydrogenase (NAD+): KF707C_25940, KF707C_29960; aminobutyraldehyde dehydrogenase: KF707C_33410, KF707C_45880, KF707C_45930; 4-guanidinobutyraldehyde dehydrogenase / NAD-dependent aldehyde dehydrogenase: KF707C_55600, KF707C_14160.
* Putrescine => 4-Aminobutyraldehyde. Putrescine + Pyruvate <=> 4-Aminobutyraldehyde + L-Alanine (R08714, EC 2.6.1.113). Catalysed by putrescine---pyruvate transaminase: KF707C_31890, KF707C_39190, KF707C_1970.
* Creatine => Urea + Sarcosine. Creatine + H2O <=> Sarcosine + Urea (R01566, EC 3.5.3.3). Catalysed by creatinase: KF707C_3990.
* Creatinine <=> Creatine. Creatinine + H2O <=> Creatine (R01884, EC 3.5.2.10). Catalysed by creatinine amidohydrolase: KF707C_4020.
* Creatinine => N-Methylhydantoin. Creatinine + H2O <=> N-Methylhydantoin + Ammonia (R02922, EC 3.5.4.21). Catalysed by cytosine/creatinine deaminase: KF707C_46010.
* L-Glutamate 5-semialdehyde => L-Glutamate. L-Glutamate 5-semialdehyde + NAD+ + H2O <=> L-Glutamate + NADH + H+ (R00245, EC 1.2.1.88). Catalysed by RHH-type transcriptional regulator, proline utilization regulon repressor / proline dehydrogenase / delta 1-pyrroline-5-carboxylate dehydrogenase: KF707C_36040.
* (S)-1-Pyrroline-5-carboxylate => L-Glutamate. (S)-1-Pyrroline-5-carboxylate + NAD+ + 2 H2O <=> L-Glutamate + NADH + H+ (R00707, EC 1.2.1.88). Catalysed by RHH-type transcriptional regulator, proline utilization regulon repressor / proline dehydrogenase / delta 1-pyrroline-5-carboxylate dehydrogenase: KF707C_36040.
* L-1-Pyrroline-3-hydroxy-5-carboxylate => Hydroxyproline. Hydroxyproline + NAD+ <=> L-1-Pyrroline-3-hydroxy-5-carboxylate + NADH + H+ (R03291, EC 1.5.1.2). Catalysed by pyrroline-5-carboxylate reductase: KF707C_2620.
* L-1-Pyrroline-3-hydroxy-5-carboxylate => Hydroxyproline. Hydroxyproline + NADP+ <=> L-1-Pyrroline-3-hydroxy-5-carboxylate + NADPH + H+ (R03293, EC 1.5.1.2). Catalysed by pyrroline-5-carboxylate reductase: KF707C_2620.
* L-4-Hydroxyglutamate semialdehyde => L-erythro-4-Hydroxyglutamate. L-erythro-4-Hydroxyglutamate + NADH + H+ <=> L-4-Hydroxyglutamate semialdehyde + NAD+ + H2O (R05051, EC 1.2.1.88). Catalysed by RHH-type transcriptional regulator, proline utilization regulon repressor / proline dehydrogenase / delta 1-pyrroline-5-carboxylate dehydrogenase: KF707C_36040.
* L-erythro-4-Hydroxyglutamate => (4R)-4-Hydroxy-2-oxoglutarate. L-erythro-4-Hydroxyglutamate + 2-Oxoglutarate <=> (4R)-4-Hydroxy-2-oxoglutarate + L-Glutamate (R05052, EC 2.6.1.1). Catalysed by aspartate aminotransferase: KF707C_31790.
* L-1-Pyrroline-3-hydroxy-5-carboxylate => L-erythro-4-Hydroxyglutamate. L-1-Pyrroline-3-hydroxy-5-carboxylate + NAD+ + 2 H2O <=> L-erythro-4-Hydroxyglutamate + NADH + H+ (R04444, EC 1.2.1.88). Catalysed by RHH-type transcriptional regulator, proline utilization regulon repressor / proline dehydrogenase / delta 1-pyrroline-5-carboxylate dehydrogenase: KF707C_36040.
* L-1-Pyrroline-3-hydroxy-5-carboxylate => L-erythro-4-Hydroxyglutamate. L-1-Pyrroline-3-hydroxy-5-carboxylate + NADP+ + 2 H2O <=> L-erythro-4-Hydroxyglutamate + NADPH + H+ (R04445, EC 1.2.1.88). Catalysed by RHH-type transcriptional regulator, proline utilization regulon repressor / proline dehydrogenase / delta 1-pyrroline-5-carboxylate dehydrogenase: KF707C_36040.
* Peptide => L-Proline. Peptide + H2O <=> L-Proline + Peptide (R00135, EC 3.4.11.5). Catalysed by proline iminopeptidase: KF707C_53270.

[Compounds on the reference map, across all species]
Peptide; S-Adenosyl-L-methionine; Pyruvate; L-Glutamate; Glyoxylate; L-Arginine; L-Ornithine; Urea; Putrescine; L-Proline; Agmatine; Sarcosine; p-Coumaroyl-CoA; Creatine; Spermidine; 4-Aminobutanoate; Feruloyl-CoA; 5-Aminopentanoate; N-Carbamoylputrescine; L-Aspartate 4-semialdehyde; Nitric oxide; 4-Aminobutyraldehyde; Guanidinoacetate; Spermine; D-Proline; Creatinine; Homocarnosine; 1,3-Diaminopropane; 4-Guanidinobutanoate; N-Carbamoylsarcosine; 5-Amino-2-oxopentanoic acid; S-Adenosylmethioninamine; Hydroxyproline; L-Glutamate 5-semialdehyde; N-Acetyl-L-glutamate 5-semialdehyde; Nopaline; Phosphocreatine; N-Methylhydantoin; 4-Guanidinobutanal; N-Acetylputrescine; 4-Acetamidobutanoate; 4-Guanidinobutanamide; Phosphoguanidinoacetate; L-Glutamyl 5-phosphate; N2-Succinyl-L-arginine; Norspermidine; N2-Succinyl-L-ornithine; 1-Pyrroline-2-carboxylate; 5-Guanidino-2-oxopentanoate; (S)-1-Pyrroline-5-carboxylate; Octopine; L-1-Pyrroline-3-hydroxy-5-carboxylate; trans-3-Hydroxy-L-proline; N-Succinyl-L-glutamate; N-Succinyl-L-glutamate 5-semialdehyde; N(omega)-Hydroxyarginine; N4-Acetylaminobutanal; L-4-Hydroxyglutamate semialdehyde; L-Arginine phosphate; (4R)-4-Hydroxy-2-oxoglutarate; L-erythro-4-Hydroxyglutamate; Feruloylputrescine; gamma-L-Glutamylputrescine; gamma-Glutamyl-gamma-aminobutyraldehyde; 4-(L-gamma-Glutamylamino)butanoate; Carboxyspermidine; Carboxynorspermidine; p-Coumaroylputrescine; cis-3-Hydroxy-L-proline

Name of this pathway: Arginine and proline metabolism - Metapseudomonas furukawaii
KEGG pathway pfuw00330
Class: Metabolism > Amino acid metabolism

[Modules complete in this genome]
* Polyamine biosynthesis, arginine => agmatine => putrescine => spermidine (M00133)
* Proline biosynthesis, glutamate => proline (M00015)
* Arginine succinyltransferase pathway, arginine => glutamate (M00879)
* Proline degradation, proline => glutamate (M00970)

[Related pathways]
* Citrate cycle (TCA cycle); Arginine biosynthesis; Alanine, aspartate and glutamate metabolism; Glycine, serine and threonine metabolism; Cysteine and methionine metabolism; Lysine degradation; beta-Alanine metabolism; D-Amino acid metabolism; Glutathione metabolism; Glyoxylate and dicarboxylate metabolism; Butanoate metabolism; Pantothenate and CoA biosynthesis
